Iron-sulfur cluster biosynthesis in Methanosarcina spelaei

Class: Cofactor biosynthesis. Proteins placed by automatic annotation (unreviewed entries).

Member: cysteine desulfurase (EC 2.8.1.7). Genes: iscS (ASJ81_09855, A0A2A2HQ04), iscS (ASJ81_09900, A0A2A2HQA8)
  (sulfur carrier)-H + L-cysteine = (sulfur carrier)-SH + L-alanine [RHEA:43892]
